EMBL GEMs Hugenholtzia roseola DSM 9546: Fatty Acid Metabolism
Organism: Hugenholtzia roseola DSM 9546
3 reactions.
The model file names no subsystems; reactions are grouped by the subsystem or pathway that their identifiers have in BiGG, VMH, KEGG or MetaCyc, so a group may be only a fragment of its pathway.

1. Fatty acid synthase  n C120 (FAS120), EC 2.3.1.85
   Decanoate (n-C10:0) + 3 H+ + Malonyl-CoA + 2 Nicotinamide adenine dinucleotide phosphate - reduced => CO2 + Coenzyme A + Dodecanoate (n-C12:0) + H2O + 2 Nicotinamide adenine dinucleotide phosphate  (cytosol)

2. Fatty acid synthase  n C180 (FAS180), EC 2.3.1.85
   3 H+ + Hexadecanoate (n-C16:0) + Malonyl-CoA + 2 Nicotinamide adenine dinucleotide phosphate - reduced => CO2 + Coenzyme A + H2O + 2 Nicotinamide adenine dinucleotide phosphate + Octadecanoate (n-C18:0)  (cytosol)

3. PLCD
   H2O + Phosphatidyl 1D myo inositol => 1,2-Diacyl-sn-glycerol (dihexadecanoyl, n-C16:0) + H+ + 1D-myo-Inositol 1-phosphate  (cytosol)